Pathway: Streptomycin biosynthesis - Rhodoluna lacicola
KEGG pathway rla00521
Organism: Rhodoluna lacicola (Prokaryotes > Bacteria > Actinomycetota > Rhodoluna)
Derived from the reference map by orthology, which does not show that the pathway is active here.
Class: Metabolism > Biosynthesis of other secondary metabolites

dTDP-L-Rha biosynthesis, Glc-1P => dTDP-L-Rha (module M00793, complete in this genome)
Step 1: D-Glucose 1-phosphate => dTDP-glucose. dTTP + D-Glucose 1-phosphate <=> Diphosphate + dTDP-glucose (R02328, EC 2.7.7.24). Catalysed by glucose-1-phosphate thymidylyltransferase: Rhola_00000190.
Step 2: dTDP-glucose => dTDP-4-oxo-6-deoxy-D-glucose. dTDP-glucose <=> dTDP-4-oxo-6-deoxy-D-glucose + H2O (R06513, EC 4.2.1.46). Catalysed by dTDP-glucose 4,6-dehydratase: Rhola_00000200.
Step 3: dTDP-4-oxo-6-deoxy-D-glucose <=> dTDP-4-dehydro-beta-L-rhamnose (R06514, EC 5.1.3.13). Catalysed by dTDP-4-dehydrorhamnose 3,5-epimerase: Rhola_00000170.
Step 4: dTDP-4-dehydro-beta-L-rhamnose => dTDP-L-rhamnose. dTDP-L-rhamnose + NADP+ <=> dTDP-4-dehydro-beta-L-rhamnose + NADPH + H+ (R02777, EC 1.1.1.133). Catalysed by dTDP-4-dehydrorhamnose reductase: Rhola_00000180, Rhola_00013390.

Further reactions
D-Glucose 1-phosphate <=> D-Glucose 6-phosphate (R08639, EC 5.4.2.2). Catalysed by phosphoglucomutase: Rhola_00000650.
myo-Inositol => 2,4,6/3,5-Pentahydroxycyclohexanone. myo-Inositol + NAD+ <=> 2,4,6/3,5-Pentahydroxycyclohexanone + NADH + H+ (R01183, EC 1.1.1.18). Catalysed by myo-inositol 2-dehydrogenase / D-chiro-inositol 1-dehydrogenase: Rhola_00009610, Rhola_00013400.
D-Glucose => D-Glucose 6-phosphate. ATP + D-Glucose <=> ADP + D-Glucose 6-phosphate (R00299, EC 2.7.1.2). Catalysed by glucokinase: Rhola_00008760.

Modules complete in this genome
dTDP-L-Rha biosynthesis, Glc-1P => dTDP-L-Rha (M00793)
